L-valine degradation in Corynebacterium humireducens NBRC 106098 = DSM 45392

Class: Amino-acid degradation. Proteins placed by automatic annotation (unreviewed entries).

Member: 3-hydroxyisobutyrate dehydrogenase (EC 1.1.1.31). Genes: B842_02515 (A0A0B5D143)
  3-hydroxy-2-methylpropanoate + NAD(+) = 2-methyl-3-oxopropanoate + NADH + H(+) [RHEA:17681]
